Organism: Prochlorococcus marinus str. MIT 9313. Proteins placed by automatic annotation (unreviewed entries).

Sub-pathway: FMN from riboflavin (ATP route)
Step 1 of 1: riboflavin kinase (EC 2.7.1.26); FAD synthase (EC 2.7.7.2). Genes: ribF (PMT_0364, Q7V8I2)
  riboflavin + ATP = FMN + ADP + H(+) [RHEA:14357]
  FMN + ATP + H(+) = FAD + diphosphate [RHEA:17237]

Pathway: FMN biosynthesis (cofactor biosynthesis) in Prochlorococcus marinus str. MIT 9313.
